Organism: Callithrix jacchus

Ligands in cell-cell communication lists:
1. NPPA: listed by ConnectomeDB2025; inferred from the human pair; PMID 1309330
2. NPPB: listed by ConnectomeDB2025; inferred from the human pair; PMID 2570358
3. NPPC: listed by ConnectomeDB2025; inferred from the human pair; PMID 12709393, 1309330, 1672777, 19805384

Receptor: NPR2